Sulfur metabolism - Paracoccus aestuarii
KEGG pathway paex00920
Organism: Paracoccus aestuarii (Prokaryotes > Bacteria > Alphaproteobacteria > Paracoccus)
Genes are placed on KEGG's reference pathway by orthology. The organism may not use every step.
Class: Metabolism > Energy metabolism

Cysteine biosynthesis, serine => cysteine (module M00021, complete in this genome)
(1) L-Serine => O-Acetyl-L-serine. L-Serine + Acetyl-CoA <=> O-Acetyl-L-serine + CoA (R00586, EC 2.3.1.30). Catalysed by serine O-acetyltransferase: cysE (JHW48_08125).
(2) O-Acetyl-L-serine + Hydrogen sulfide => L-Cysteine. O-Acetyl-L-serine + Hydrogen sulfide <=> L-Cysteine + Acetate (R00897, EC 2.5.1.47). Catalysed by cysteine synthase: JHW48_08705.

Dimethylsulfoniopropionate (DMSP) degradation, demethylation pathway, DMSP => methanethiol (module M00990, partly present)
(1) S,S-Dimethyl-beta-propiothetin => 3-(Methylthio)propanoate. Reaction R10333. No gene is listed for this step.
(2) 3-(Methylthio)propanoate => 3-(Methylthio)propanoyl-CoA. ATP + 3-(Methylthio)propanoate + CoA <=> AMP + Diphosphate + 3-(Methylthio)propanoyl-CoA (R10820, EC 6.2.1.44). Catalysed by 3-(methylthio)propionyl---CoA ligase: JHW48_06465.
(3) 3-(Methylthio)propanoyl-CoA => 3-(Methylthio)acryloyl-CoA. 3-(Methylthio)propanoyl-CoA + Acceptor <=> 3-(Methylthio)acryloyl-CoA + Reduced acceptor (R11130, EC 1.3.99.41). Catalysed by 3-(methylsulfanyl)propanoyl-CoA dehydrogenase: JHW48_11410, JHW48_13710.
(4) 3-(Methylthio)acryloyl-CoA => Methanethiol + Acetaldehyde. 3-(Methylthio)acryloyl-CoA + 2 H2O <=> Acetaldehyde + Methanethiol + CoA + CO2 (R10936, EC 4.2.1.155). Catalysed by (methylthio)acryloyl-CoA hydratase: JHW48_01000, JHW48_17445.

Further reactions
* Sulfate <=> Adenylyl sulfate. ATP + Sulfate <=> Diphosphate + Adenylyl sulfate (R00529, EC 2.7.7.4). Catalysed by sulfate adenylyltransferase: JHW48_10010.
* 3'-Phosphoadenylyl sulfate => Sulfite. Thioredoxin + 3'-Phosphoadenylyl sulfate <=> Thioredoxin disulfide + Sulfite + Adenosine 3',5'-bisphosphate (R02021, EC 1.8.4.8). Catalysed by phosphoadenosine phosphosulfate reductase: JHW48_03395.
* Sulfite <=> Hydrogen sulfide. Hydrogen sulfide + 3 NADP+ + 3 H2O <=> Sulfite + 3 NADPH + 3 H+ (R00858, EC 1.8.1.2). Catalysed by sulfite reductase (NADPH) hemoprotein beta-component: JHW48_03400.
* Thiosulfate => Sulfate. Thiosulfate + 5 H2O + 8 Ferricytochrome c <=> 2 Sulfate + 8 Ferrocytochrome c + 10 H+ (R10151). Catalysed by L-cysteine S-thiosulfotransferase: soxA (JHW48_07850); L-cysteine S-thiosulfotransferase: soxX (JHW48_07835); S-sulfosulfanyl-L-cysteine sulfohydrolase: soxB (JHW48_07855); sulfane dehydrogenase subunit SoxC: soxC (JHW48_07860); sulfur-oxidizing protein SoxY: soxY (JHW48_07840), JHW48_15505; sulfur-oxidizing protein SoxZ: soxZ (JHW48_07845); S-disulfanyl-L-cysteine oxidoreductase SoxD: JHW48_07865.
* Hydrogen sulfide => Sulfur. Hydrogen sulfide + 2 Ferricytochrome c <=> Sulfur + 2 Ferrocytochrome c + 2 H+ (R09499, EC 1.8.2.3). Catalysed by sulfide dehydrogenase [flavocytochrome c] flavoprotein chain: JHW48_07875.
* 3'-Phosphoadenylyl sulfate => Adenylyl sulfate. 3'-Phosphoadenylyl sulfate + H2O <=> Adenylyl sulfate + Orthophosphate (R00508, EC 3.1.3.7). Catalysed by 3'(2'), 5'-bisphosphate nucleotidase: cysQ (JHW48_01280).
* O-Succinyl-L-homoserine + Hydrogen sulfide => Succinate + L-Homocysteine. O-Succinyl-L-homoserine + Hydrogen sulfide <=> L-Homocysteine + Succinate (R01288, EC 2.5.1.-). Catalysed by O-succinylhomoserine sulfhydrylase: metZ (JHW48_03470).
* Hydrogen sulfide => Polysulfide. n Hydrogen sulfide + n Quinone <=> Polysulfide + n Hydroquinone (R10152, EC 1.8.5.4). Catalysed by sulfide:quinone oxidoreductase: JHW48_00340.
* Thiosulfate => Sulfite. Thiosulfate + Cyanide ion <=> Sulfite + Thiocyanate (R01931, EC 2.8.1.1). Catalysed by thiosulfate/3-mercaptopyruvate sulfurtransferase: sseA (JHW48_13855).
* L-Homoserine => O-Succinyl-L-homoserine. Succinyl-CoA + L-Homoserine <=> CoA + O-Succinyl-L-homoserine (R01777, EC 2.3.1.46). Catalysed by homoserine O-acetyltransferase/O-succinyltransferase: JHW48_00320; homoserine O-succinyltransferase/O-acetyltransferase: JHW48_09085.

Other genes on the map
* JHW48_16425: sulfate ABC transporter substrate-binding protein [K02048]
* JHW48_16575: sulfate ABC transporter substrate-binding protein [K23163]
* cysT (JHW48_16430): sulfate ABC transporter permease subunit CysT [K02046]
* cysT (JHW48_16570): sulfate ABC transporter permease subunit CysT [K02046]
* cysW (JHW48_16435): sulfate ABC transporter permease subunit CysW [K02047]
* cysW (JHW48_16565): sulfate ABC transporter permease subunit CysW [K02047]
* cysA (JHW48_16420): sulfate ABC transporter ATP-binding protein [K02045; EC 7.3.2.3]
* cysA (JHW48_16560): sulfate ABC transporter ATP-binding protein [K02045; EC 7.3.2.3]

Modules complete in this genome
* Cysteine biosynthesis, serine => cysteine (M00021)
* Sulfur oxidation, SOX system, thiosulfate => sulfate (M00595)
